5-phospho-alpha-D-ribose 1-diphosphate biosynthesis in Polynucleobacter cosmopolitanus

Class: Metabolic intermediate biosynthesis. Proteins placed by automatic annotation (unreviewed entries).

Sub-pathway: 5-phospho-alpha-D-ribose 1-diphosphate from D-ribose 5-phosphate (route I)
Step 1 of 1: ribose-phosphate diphosphokinase (EC 2.7.6.1). Genes: prs (AOC33_01365, A0A229FX43)
  D-ribose 5-phosphate + ATP = 5-phospho-alpha-D-ribose 1-diphosphate + AMP + H(+) [RHEA:15609]
